Pathway: Histidine metabolism - Aminithiophilus ramosus
KEGG pathway aram00340
Organism: Aminithiophilus ramosus (Prokaryotes > Bacteria > Synergistota > Aminithiophilus)
Projected from a reference pathway through KEGG orthologs, so not all of it need apply to this organism.
Class: Metabolism > Amino acid metabolism

Histidine degradation, histidine => N-formiminoglutamate => glutamate (module M00045, complete in this genome)
(1) L-Histidine => Urocanate. L-Histidine <=> Urocanate + Ammonia (R01168, EC 4.3.1.3). Catalysed by histidine ammonia-lyase: KAR29_12115, KAR29_05335, hutH (KAR29_06895).
(2) Urocanate => 4-Imidazolone-5-propanoate. 4-Imidazolone-5-propanoate <=> Urocanate + H2O (R02914, EC 4.2.1.49). Catalysed by urocanate hydratase: KAR29_05385.
(3) 4-Imidazolone-5-propanoate => N-Formimino-L-glutamate. 4-Imidazolone-5-propanoate + H2O <=> N-Formimino-L-glutamate (R02288, EC 3.5.2.7). Catalysed by imidazolonepropionase: KAR29_01650.
(4) N-Formimino-L-glutamate => N-Formyl-L-glutamate. Reaction R02286. No gene is listed for this step.
(5) N-Formyl-L-glutamate => L-Glutamate. Reaction R00525. No gene is listed for this step.
  Alternative to steps 4-5: N-Formimino-L-glutamate => L-Glutamate. N-Formimino-L-glutamate + H2O <=> L-Glutamate + Formamide (R02285, EC 3.5.3.8). Catalysed by formiminoglutamase: KAR29_04285. Alternatively: 5-Formiminotetrahydrofolate + L-Glutamate <=> Tetrahydrofolate + N-Formimino-L-glutamate (R02287, EC 2.1.2.5). Catalysed by glutamate formiminotransferase / 5-formyltetrahydrofolate cyclo-ligase: ftcD (KAR29_01655).

Histidine biosynthesis, PRPP => histidine (module M00026, partly present)
(1) 5-Phospho-alpha-D-ribose 1-diphosphate <=> 1-(5-Phospho-D-ribosyl)-ATP. 1-(5-Phospho-D-ribosyl)-ATP + Diphosphate <=> ATP + 5-Phospho-alpha-D-ribose 1-diphosphate (R01071, EC 2.4.2.17). Catalysed by ATP phosphoribosyltransferase: KAR29_08635; ATP phosphoribosyltransferase regulatory subunit: KAR29_08630.
(2) 1-(5-Phospho-D-ribosyl)-ATP => Phosphoribosyl-AMP. 1-(5-Phospho-D-ribosyl)-ATP + H2O <=> Phosphoribosyl-AMP + Diphosphate (R04035, EC 3.6.1.31). Catalysed by phosphoribosyl-AMP cyclohydrolase / phosphoribosyl-ATP pyrophosphohydrolase: KAR29_08660.
(3) Phosphoribosyl-AMP => 5-(5-Phospho-D-ribosylaminoformimino)-1-(5-phosphoribosyl)-imidazole-4-carboxamide. Phosphoribosyl-AMP + H2O <=> 5-(5-Phospho-D-ribosylaminoformimino)-1-(5-phosphoribosyl)-imidazole-4-carboxamide (R04037, EC 3.5.4.19). Catalysed by phosphoribosyl-AMP cyclohydrolase / phosphoribosyl-ATP pyrophosphohydrolase: KAR29_08660.
(4) 5-(5-Phospho-D-ribosylaminoformimino)-1-(5-phosphoribosyl)-imidazole-4-carboxamide <=> N-(5'-Phospho-D-1'-ribulosylformimino)-5-amino-1-(5''-phospho-D-ribosyl)-4-imidazolecarboxamide (R04640, EC 5.3.1.16). Catalysed by phosphoribosylformimino-5-aminoimidazole carboxamide ribotide isomerase: KAR29_08650.
(5) N-(5'-Phospho-D-1'-ribulosylformimino)-5-amino-1-(5''-phospho-D-ribosyl)-4-imidazolecarboxamide => D-erythro-1-(Imidazol-4-yl)glycerol 3-phosphate. N-(5'-Phospho-D-1'-ribulosylformimino)-5-amino-1-(5''-phospho-D-ribosyl)-4-imidazolecarboxamide + L-Glutamine <=> D-erythro-1-(Imidazol-4-yl)glycerol 3-phosphate + 1-(5'-Phosphoribosyl)-5-amino-4-imidazolecarboxamide + L-Glutamate (R04558, EC 4.3.2.10). Catalysed by imidazole glycerol-phosphate synthase subunit HisF: hisF (KAR29_08655); imidazole glycerol-phosphate synthase subunit HisH: hisH (KAR29_08645).
(6) D-erythro-1-(Imidazol-4-yl)glycerol 3-phosphate => 3-(Imidazol-4-yl)-2-oxopropyl phosphate. D-erythro-1-(Imidazol-4-yl)glycerol 3-phosphate <=> 3-(Imidazol-4-yl)-2-oxopropyl phosphate + H2O (R03457, EC 4.2.1.19). Catalysed by imidazoleglycerol-phosphate dehydratase: KAR29_08640.
(7) 3-(Imidazol-4-yl)-2-oxopropyl phosphate <=> L-Histidinol phosphate. L-Histidinol phosphate + 2-Oxoglutarate <=> 3-(Imidazol-4-yl)-2-oxopropyl phosphate + L-Glutamate (R03243, EC 2.6.1.9). Catalysed by histidinol-phosphate aminotransferase: hisC (KAR29_13770), KAR29_02915, hisC (KAR29_07005).
(8) L-Histidinol phosphate => L-Histidinol. Reaction R03013. No gene is listed for this step.
(9) L-Histidinol => L-Histidinal. L-Histidinol + NAD+ <=> L-Histidinal + NADH + H+ (R03012, EC 1.1.1.23). Catalysed by histidinol dehydrogenase: hisD (KAR29_10875).
(10) L-Histidinal => L-Histidine. L-Histidinal + H2O + NAD+ <=> L-Histidine + NADH + H+ (R01163, EC 1.1.1.23). Catalysed by histidinol dehydrogenase: hisD.

Modules complete in this genome
  Histidine degradation, histidine => N-formiminoglutamate => glutamate (M00045)
